# Predicted complex CYB5R2-RNF115
Organism: Homo sapiens
Complex Portal accession: CPX-17982

Components:
1. CYB5R2 (NADH-cytochrome b5 reductase 2, UniProt Q6BCY4)
2. RNF115 (E3 ubiquitin-protein ligase RNF115, UniProt Q9Y4L5)

hu.MAP: huMAP3_05751.1
Evidence: machine learning method evidence used in automatic assertion (ECO:0008004)